# Coenzyme metabolism > tetrapyrrol biosynthesis

Organism: Chlamydomonas reinhardtii
Source: MapMan bin assignment (PLAZA 5.0)

Coenzyme metabolism > tetrapyrrol biosynthesis > 5-aminolevulinic acid formation (5):
- CHLRE_07g342150v5 (uncharacterized protein)
- CHLRE_07g313700v5 (uncharacterized protein)
- CHLRE_03g156600v5 (uncharacterized protein)
- CHLRE_03g158000v5 (uncharacterized protein)
- CHLRE_10g460050v5 (uncharacterized protein)

Coenzyme metabolism > tetrapyrrol biosynthesis > uroporphyrinogen III formation (4):
CHLRE_02g091050v5, CHLRE_02g113850v5, CHLRE_09g409100v5, CHLRE_16g663900v5

Coenzyme metabolism > tetrapyrrol biosynthesis > siroheme biosynthesis (3):
CHLRE_09g396401v5, CHLRE_04g214100v5, CHLRE_12g538650v5

Coenzyme metabolism > tetrapyrrol biosynthesis > protoporphyrin IX formation (7):
CHLRE_02g073700v5, CHLRE_02g076300v5, CHLRE_02g085450v5, CHLRE_02g092600v5, CHLRE_03g171461v5, CHLRE_09g396300v5, CHLRE_11g467700v5

Coenzyme metabolism > tetrapyrrol biosynthesis > heme biosynthesis and modification (2):
- CHLRE_10g423500v5 (uncharacterized protein)
- CHLRE_07g339750v5 (uncharacterized protein)

Identifier: 7.12
Parent bin: Coenzyme metabolism
Child terms with annotated genes: Coenzyme metabolism > tetrapyrrol biosynthesis > 5-aminolevulinic acid formation (5); Coenzyme metabolism > tetrapyrrol biosynthesis > uroporphyrinogen III formation (4); Coenzyme metabolism > tetrapyrrol biosynthesis > siroheme biosynthesis (3); Coenzyme metabolism > tetrapyrrol biosynthesis > protoporphyrin IX formation (7); Coenzyme metabolism > tetrapyrrol biosynthesis > heme biosynthesis and modification (2)
